A KEGG organism pathway
Organism: Anser cygnoides (swan goose) (Eukaryotes > Animals > Birds > Anseriformes)
Derived from the reference map by orthology, which does not show that the pathway is active here.

Reactions:
- Sulfate <=> Adenylyl sulfate. ATP + Sulfate <=> Diphosphate + Adenylyl sulfate (R00529, EC 2.7.7.4). Catalysed by 3'-phosphoadenosine 5'-phosphosulfate synthase: PAPSS2 (106030864), PAPSS1 (106038652).
- Adenylyl sulfate => 3'-Phosphoadenylyl sulfate. ATP + Adenylyl sulfate <=> ADP + 3'-Phosphoadenylyl sulfate (R00509, EC 2.7.1.25). Catalysed by 3'-phosphoadenosine 5'-phosphosulfate synthase: PAPSS2, PAPSS1.
- 3'-Phosphoadenylyl sulfate => Adenylyl sulfate. 3'-Phosphoadenylyl sulfate + H2O <=> Adenylyl sulfate + Orthophosphate (R00508, EC 3.1.3.7). Catalysed by 3'(2'), 5'-bisphosphate nucleotidase: BPNT1 (106031562); Golgi-resident PAP phosphatase: BPNT2 (106039053).
- Sulfite => Sulfate. Sulfite + Oxygen + H2O <=> Sulfate + Hydrogen peroxide (R00533, EC 1.8.3.1). Catalysed by sulfite oxidase: SUOX (125181262).
- Hydrogen sulfide => S-Sulfanylglutathione. Hydrogen sulfide + Glutathione + Quinone <=> S-Sulfanylglutathione + Hydroquinone (R11929, EC 1.8.5.8). Catalysed by eukaryotic sulfide quinone oxidoreductase: SQOR (106033801).
- Methanethiol => Hydrogen sulfide. Methanethiol + Oxygen + H2O <=> Hydrogen sulfide + Formaldehyde + Hydrogen peroxide (R01851, EC 1.8.3.4). Catalysed by methanethiol oxidase: 106049261, 106049262, 106049835.
- Thiosulfate => Sulfite. Thiosulfate + Cyanide ion <=> Sulfite + Thiocyanate (R01931, EC 2.8.1.1). Catalysed by thiosulfate/3-mercaptopyruvate sulfurtransferase: TST (106035784), MPST (106035852).

Name of this pathway: Sulfur metabolism - Anser cygnoides (swan goose)
KEGG pathway acyg00920
Class: Metabolism > Energy metabolism
